Organism: Brachypodium distachyon
Source: MapMan bin assignment (PLAZA 5.0)

Alpha-type carbonic anhydrase (6):
LOC100837442, LOC100840131, LOC100844060, LOC100836885, LOC100845117, LOC100828444

Beta-type carbonic anhydrase (3):
- LOC100834303 (carbonic anhydrase, chloroplastic)
- LOC104582824 (carbonic anhydrase, chloroplastic)
- LOC100834132 (beta carbonic anhydrase 5, chloroplastic)

MapMan bin: Photosynthesis > carbon dioxide-bicarbonate interconversion
Identifier: 1.5
Parent bin: Photosynthesis
Child terms with annotated genes: Photosynthesis > carbon dioxide-bicarbonate interconversion > alpha-type carbonic anhydrase (6); Photosynthesis > carbon dioxide-bicarbonate interconversion > beta-type carbonic anhydrase (3)
